A KEGG organism pathway
Organism: Acetobacterium wieringae (Prokaryotes > Bacteria > Clostridia > Acetobacterium)
Genes are placed on KEGG's reference pathway by orthology. The organism may not use every step.
Only part of this genome's gene assignments is listed here.

## Reaction sequence 1
1) D-Fructose 6-phosphate => D-Glucosamine 6-phosphate. L-Glutamine + D-Fructose 6-phosphate <=> L-Glutamate + D-Glucosamine 6-phosphate (R00768, EC 2.6.1.16). Catalysed by glutamine---fructose-6-phosphate transaminase (isomerizing): glmS (CHL1_001156).
2) D-Glucosamine 6-phosphate <=> alpha-D-Glucosamine 1-phosphate. alpha-D-Glucosamine 1-phosphate <=> D-Glucosamine 6-phosphate (R02060, EC 5.4.2.10). Catalysed by phosphoglucosamine mutase: glmM (CHL1_001155).
3) alpha-D-Glucosamine 1-phosphate => N-Acetyl-alpha-D-glucosamine 1-phosphate. Acetyl-CoA + alpha-D-Glucosamine 1-phosphate <=> CoA + N-Acetyl-alpha-D-glucosamine 1-phosphate (R05332, EC 2.3.1.157). Catalysed by bifunctional UDP-N-acetylglucosamine pyrophosphorylase / glucosamine-1-phosphate N-acetyltransferase: glmU (CHL1_000490).
4) N-Acetyl-alpha-D-glucosamine 1-phosphate => UDP-N-acetyl-alpha-D-glucosamine. UTP + N-Acetyl-alpha-D-glucosamine 1-phosphate <=> Diphosphate + UDP-N-acetyl-alpha-D-glucosamine (R00416, EC 2.7.7.23). Catalysed by bifunctional UDP-N-acetylglucosamine pyrophosphorylase / glucosamine-1-phosphate N-acetyltransferase: glmU.
5) UDP-N-acetyl-alpha-D-glucosamine => UDP-N-acetyl-3-(1-carboxyvinyl)-D-glucosamine. Phosphoenolpyruvate + UDP-N-acetyl-alpha-D-glucosamine <=> UDP-N-acetyl-3-(1-carboxyvinyl)-D-glucosamine + Orthophosphate (R00660, EC 2.5.1.7). Catalysed by UDP-N-acetylglucosamine 1-carboxyvinyltransferase: CHL1_002982.
6) UDP-N-acetyl-3-(1-carboxyvinyl)-D-glucosamine => UDP-N-acetylmuramate. UDP-N-acetylmuramate + NAD+ <=> UDP-N-acetyl-3-(1-carboxyvinyl)-D-glucosamine + NADH + H+ (R03191, EC 1.3.1.98). Catalysed by UDP-N-acetylmuramate dehydrogenase: murB (CHL1_000839). Alternatively: UDP-N-acetylmuramate + NADP+ <=> UDP-N-acetyl-3-(1-carboxyvinyl)-D-glucosamine + NADPH + H+ (R03192, EC 1.3.1.98). Catalysed by UDP-N-acetylmuramate dehydrogenase: murB.

## Reaction sequence 2
1) alpha-D-Glucose => alpha-D-Glucose 6-phosphate. ATP + alpha-D-Glucose <=> ADP + alpha-D-Glucose 6-phosphate (R01786, EC 2.7.1.2). Catalysed by glucokinase: CHL1_002254.
2) alpha-D-Glucose 6-phosphate <=> D-Glucose 1-phosphate. D-Glucose 1-phosphate <=> alpha-D-Glucose 6-phosphate (R00959, EC 5.4.2.2). Catalysed by phosphoglucomutase: CHL1_000201.
3) D-Glucose 1-phosphate <=> UDP-glucose. UTP + D-Glucose 1-phosphate <=> Diphosphate + UDP-glucose (R00289, EC 2.7.7.9). Catalysed by UTP--glucose-1-phosphate uridylyltransferase: galU (CHL1_000200).

## Reaction sequence 3
1) UDP-glucose => UDP-glucuronate. UDP-glucose + H2O + 2 NAD+ <=> UDP-glucuronate + 2 NADH + 2 H+ (R00286, EC 1.1.1.22). Catalysed by UDPglucose 6-dehydrogenase: CHL1_000199, CHL1_002044.
2) UDP-glucuronate <=> UDP-D-galacturonate (R01385, EC 5.1.3.6). Catalysed by UDP-glucuronate 4-epimerase: CHL1_002045.

## Further reactions
- UDP-glucose <=> UDP-alpha-D-galactose (R00291, EC 5.1.3.2). Catalysed by UDP-glucose 4-epimerase: galE (CHL1_002494).
- UDP-N-acetyl-alpha-D-glucosamine <=> UDP-N-acetyl-D-mannosamine (R00420, EC 5.1.3.14). Catalysed by UDP-N-acetylglucosamine 2-epimerase (non-hydrolysing): wecB (CHL1_002484).
- alpha-D-Glucose 6-phosphate <=> beta-D-Fructose 6-phosphate (R02740, EC 5.3.1.9). Catalysed by glucose-6-phosphate isomerase: CHL1_001089.
- alpha-D-Glucose 6-phosphate <=> D-Fructose 6-phosphate (R13199, EC 5.3.1.9). Catalysed by glucose-6-phosphate isomerase: CHL1_001089.
- D-Glucose 1-phosphate <=> ADP-glucose. ATP + D-Glucose 1-phosphate <=> Diphosphate + ADP-glucose (R00948, EC 2.7.7.27). Catalysed by glucose-1-phosphate adenylyltransferase: glgD (CHL1_000317), CHL1_000318.
- D-Glucose 1-phosphate <=> CDP-glucose. CTP + D-Glucose 1-phosphate <=> Diphosphate + CDP-glucose (R00956, EC 2.7.7.33). Catalysed by glucose-1-phosphate cytidylyltransferase: rfbF (CHL1_001048).
- D-Glucose 1-phosphate => dTDP-glucose. dTTP + D-Glucose 1-phosphate <=> Diphosphate + dTDP-glucose (R02328, EC 2.7.7.24). Catalysed by glucose-1-phosphate thymidylyltransferase: rfbA (CHL1_000204).

The pathway described above: Amino sugar and nucleotide sugar metabolism - Acetobacterium wieringae
KEGG pathway awi00520
Class: Metabolism > Glycan biosynthesis and metabolism

## Modules complete in this genome
- UDP-Glc biosynthesis, Glc => UDP-Glc (M00549)
- UDP-GlcNAc biosynthesis, prokaryotes, Fru-6P => UDP-GlcNAc (M00909)
- UDP-MurNAc biosynthesis, Fru-6P => UDP-MurNAc (M00995)
- UDP-GlcA/GalA biosynthesis, UDP-Glc => UDP-GlcA => UDP-GalA (M00999)
